catechol degradation to 2-hydroxypentadienoate I in Corynebacterium pseudopelargi
Subsystem of Corynebacterium-Pseudopelargi (paromita98/RECONSTRUCTION-OF-GENOME-SCALE-METABOLIC-MODEL), a genome-scale metabolic model of Corynebacterium pseudopelargi. It holds 6 reactions.

1. Catechol:oxygen 2,3-oxidoreductase(decyclizing) (rxn00587_c0), EC 1.13.11.2
   O2 + Catechol → H+ + 2-Hydroxymuconic semialdehyde  (cytosol)
   KEGG R00816; MetaNetX MNXR96456

2. 3-Methylcatechol:oxygen 2,3-oxidoreductase(decyclizing) (rxn02861_c0), EC 1.13.11.2
   O2 + 3-Methylcatechol → H+ + 2-Hydroxy-6-oxo-hept-2,4-dienoate  (cytosol)
   MetaNetX MNXR116787

3. 4-Methylcatechol:oxygen 2,3-oxidoreductase(decyclizing) (rxn03607_c0), EC 1.13.11.2
   O2 + 4-Methylcatechol → H+ + 2-Hydroxy-5-methyl-cis,cis-muconic semialdehyde  (cytosol)
   KEGG R05295; MetaNetX MNXR95032

4. rxn03704 (rxn03704_c0), EC 1.13.11.2
   O2 + 3-Vinylcatechol → H+ + 2-Hydroxy-6-oxoocta-2,4,7-trienoate  (cytosol)
   KEGG R05404; MetaNetX MNXR109552

5. rxn03706 (rxn03706_c0), EC 1.13.11.2
   O2 + 4-Chlorocatechol → H+ + 5-Chloro-2-hydroxymuconic semialdehyde  (cytosol)
   KEGG R05406; MetaNetX MNXR109554

6. 2,3-dihydroxybenzenesulfonate 2,3-dioxygenase (rxn07602_c0), EC 1.13.11.2
   H2O + O2 + 3-Sulfocatechol → 2 H+ + Sulfite + 2-Hydroxymuconate  (cytosol)
   MetaNetX MNXR111380